# Lipoic acid metabolism - Monopterus albus (swamp eel)
KEGG pathway malb00785
Organism: Monopterus albus (swamp eel) (Eukaryotes > Animals > Fishes > other Teleostei)
Derived from the reference map by orthology, which does not show that the pathway is active here.
Class: Metabolism > Metabolism of cofactors and vitamins

Pyruvate oxidation, pyruvate => acetyl-CoA (module M00307, complete in this genome):
1) Pyruvate + Thiamin diphosphate => 2-(alpha-Hydroxyethyl)thiamine diphosphate. Pyruvate + Thiamin diphosphate <=> 2-(alpha-Hydroxyethyl)thiamine diphosphate + CO2 (R00014, EC 1.2.4.1). Catalysed by pyruvate dehydrogenase E1 component subunit alpha: pdha1a (109959451); pyruvate dehydrogenase E1 component subunit beta: pdhb (109966361).
2) 2-(alpha-Hydroxyethyl)thiamine diphosphate + Enzyme N6-(lipoyl)lysine <=> [Dihydrolipoyllysine-residue acetyltransferase] S-acetyldihydrolipoyllysine + Thiamin diphosphate (R03270, EC 1.2.4.1). Catalysed by pyruvate dehydrogenase E1 component subunit alpha: pdha1a; pyruvate dehydrogenase E1 component subunit beta: pdhb.
3) [Dihydrolipoyllysine-residue acetyltransferase] S-acetyldihydrolipoyllysine => Acetyl-CoA + Enzyme N6-(dihydrolipoyl)lysine. Acetyl-CoA + Enzyme N6-(dihydrolipoyl)lysine <=> CoA + [Dihydrolipoyllysine-residue acetyltransferase] S-acetyldihydrolipoyllysine (R02569, EC 2.3.1.12). Catalysed by pyruvate dehydrogenase E2 component (dihydrolipoyllysine-residue acetyltransferase): dlat (109952496).
- Alternative to steps 1-3: Pyruvate => Acetyl-CoA. Pyruvate + CoA + NAD+ <=> Acetyl-CoA + CO2 + NADH + H+ (R00209, EC 1.2.1.104). Catalysed by pyruvate dehydrogenase E1 component subunit alpha: pdha1a; pyruvate dehydrogenase E1 component subunit beta: pdhb; dihydrolipoyl dehydrogenase: dld (109956444); pyruvate dehydrogenase E2 component (dihydrolipoyllysine-residue acetyltransferase): dlat.
4) Enzyme N6-(dihydrolipoyl)lysine <=> Enzyme N6-(lipoyl)lysine. Enzyme N6-(dihydrolipoyl)lysine + NAD+ <=> Enzyme N6-(lipoyl)lysine + NADH + H+ (R07618, EC 1.8.1.4). Catalysed by dihydrolipoyl dehydrogenase: dld.

Glycine cleavage system (module M00621, complete in this genome):
1) Glycine + Lipoylprotein <=> [Protein]-S8-aminomethyldihydrolipoyllysine + CO2 (R03425, EC 1.4.4.2). Catalysed by glycine cleavage system P protein (glycine dehydrogenase): gldc (109959107).
2) [Protein]-S8-aminomethyldihydrolipoyllysine + Tetrahydrofolate <=> Dihydrolipoylprotein + 5,10-Methylenetetrahydrofolate + Ammonia (R04125, EC 2.1.2.10). Catalysed by glycine cleavage system T protein (aminomethyltransferase): amt (109970433).
3) Dihydrolipoylprotein <=> Lipoylprotein. Dihydrolipoylprotein + NAD+ <=> Lipoylprotein + NADH + H+ (R03815, EC 1.8.1.4). Catalysed by dihydrolipoyl dehydrogenase: dld.
4) From the substrate of step 2: Glycine + Tetrahydrofolate => Ammonia + 5,10-Methylenetetrahydrofolate. Glycine + Tetrahydrofolate + NAD+ <=> 5,10-Methylenetetrahydrofolate + Ammonia + CO2 + NADH + H+ (R01221, EC 1.4.1.27). Catalysed by glycine cleavage system P protein (glycine dehydrogenase): gldc; dihydrolipoyl dehydrogenase: dld; glycine cleavage system T protein (aminomethyltransferase): amt; glycine cleavage system H protein: gcshb (109966110), 109967142.

Lipoic acid biosynthesis, eukaryotes, octanoyl-ACP => dihydrolipoyl-H (module M00882, complete in this genome):
1) Octanoyl-[acp] => [Glycine cleavage system H]-N6-octanoyl-L-lysine. Octanoyl-[acp] + Glycine cleavage system H <=> [Glycine cleavage system H]-N6-octanoyl-L-lysine + Acyl-carrier protein (R12428, EC 2.3.1.181). Catalysed by lipoyl(octanoyl) transferase 2: lipt2 (109953090).
2) [Glycine cleavage system H]-N6-octanoyl-L-lysine => Dihydrolipoylprotein. [Glycine cleavage system H]-N6-octanoyl-L-lysine + [Fe-S] cluster scaffold protein carrying a [4Fe-4S]2+ cluster + 2 S-Adenosyl-L-methionine + 2 Reduced [2Fe-2S] ferredoxin + 8 H+ <=> Dihydrolipoylprotein + [Fe-S] cluster scaffold protein + 2 Hydrogen sulfide + 4 Fe2+ + 2 L-Methionine + 2 5'-Deoxyadenosine + 2 Oxidized [2Fe-2S] ferredoxin (R12424, EC 2.8.1.8). Catalysed by lipoyl synthase: lias (109961333).

Further reactions:
- [Lipoyl-carrier protein E2]-N6-octanoyl-L-lysine => Enzyme N6-(dihydrolipoyl)lysine. [Lipoyl-carrier protein E2]-N6-octanoyl-L-lysine + [Fe-S] cluster scaffold protein carrying a [4Fe-4S]2+ cluster + 2 S-Adenosyl-L-methionine + 2 Reduced [2Fe-2S] ferredoxin + 8 H+ <=> Enzyme N6-(dihydrolipoyl)lysine + [Fe-S] cluster scaffold protein + 2 Hydrogen sulfide + 4 Fe2+ + 2 L-Methionine + 2 5'-Deoxyadenosine + 2 Oxidized [2Fe-2S] ferredoxin (R12423, EC 2.8.1.8). Catalysed by lipoyl synthase: lias.
- Links Enzyme N6-(dihydrolipoyl)lysine + 2-Methylpropanoyl-CoA and [Dihydrolipoyllysine-residue (2-methylpropanoyl)transferase] S-(2-methylpropanoyl)dihydrolipoyllysine. 2-Methylpropanoyl-CoA + Enzyme N6-(dihydrolipoyl)lysine <=> CoA + [Dihydrolipoyllysine-residue (2-methylpropanoyl)transferase] S-(2-methylpropanoyl)dihydrolipoyllysine (R02662, EC 2.3.1.168). Catalysed by 2-oxoisovalerate dehydrogenase E2 component (dihydrolipoyl transacylase): dbt (109965268).
- Links Enzyme N6-(dihydrolipoyl)lysine + (S)-2-Methylbutanoyl-CoA and [Dihydrolipoyllysine-residue (2-methylpropanoyl)transferase] S-(2-methylbutanoyl)dihydrolipoyllysine. (S)-2-Methylbutanoyl-CoA + Enzyme N6-(dihydrolipoyl)lysine <=> CoA + [Dihydrolipoyllysine-residue (2-methylpropanoyl)transferase] S-(2-methylbutanoyl)dihydrolipoyllysine (R03174, EC 2.3.1.168). Catalysed by 2-oxoisovalerate dehydrogenase E2 component (dihydrolipoyl transacylase): dbt.
- Links Enzyme N6-(dihydrolipoyl)lysine + 3-Methylbutanoyl-CoA and [Dihydrolipoyllysine-residue (2-methylpropanoyl)transferase] S-(3-methylbutanoyl)dihydrolipoyllysine. 3-Methylbutanoyl-CoA + Enzyme N6-(dihydrolipoyl)lysine <=> CoA + [Dihydrolipoyllysine-residue (2-methylpropanoyl)transferase] S-(3-methylbutanoyl)dihydrolipoyllysine (R04097, EC 2.3.1.168). Catalysed by 2-oxoisovalerate dehydrogenase E2 component (dihydrolipoyl transacylase): dbt.
- 2-Oxoglutarate + Thiamin diphosphate => 3-Carboxy-1-hydroxypropyl-ThPP. 2-Oxoglutarate + Thiamin diphosphate <=> 3-Carboxy-1-hydroxypropyl-ThPP + CO2 (R00621, EC 1.2.4.2). Catalysed by 2-oxoglutarate dehydrogenase E1 component: ogdhb (109952363), ogdha (109957287).
- 3-Carboxy-1-hydroxypropyl-ThPP + Enzyme N6-(lipoyl)lysine <=> [Dihydrolipoyllysine-residue succinyltransferase] S-succinyldihydrolipoyllysine + Thiamin diphosphate (R03316, EC 1.2.4.2). Catalysed by 2-oxoglutarate dehydrogenase E1 component: ogdhb, ogdha.
- Links Thiamin diphosphate + 3-Methyl-2-oxobutanoic acid and 2-Methyl-1-hydroxypropyl-ThPP. 3-Methyl-2-oxobutanoic acid + Thiamin diphosphate <=> 2-Methyl-1-hydroxypropyl-ThPP + CO2 (R07599, EC 1.2.4.4). Catalysed by 2-oxoisovalerate dehydrogenase E1 component subunit alpha: bckdha (109963278); 2-oxoisovalerate dehydrogenase E1 component subunit beta: bckdhb (109972616).
- Links 2-Methyl-1-hydroxypropyl-ThPP + Enzyme N6-(lipoyl)lysine and Thiamin diphosphate + [Dihydrolipoyllysine-residue (2-methylpropanoyl)transferase] S-(2-methylpropanoyl)dihydrolipoyllysine. 2-Methyl-1-hydroxypropyl-ThPP + Enzyme N6-(lipoyl)lysine <=> [Dihydrolipoyllysine-residue (2-methylpropanoyl)transferase] S-(2-methylpropanoyl)dihydrolipoyllysine + Thiamin diphosphate (R07600, EC 1.2.4.4). Catalysed by 2-oxoisovalerate dehydrogenase E1 component subunit alpha: bckdha; 2-oxoisovalerate dehydrogenase E1 component subunit beta: bckdhb.
- Links Thiamin diphosphate + 4-Methyl-2-oxopentanoate and 3-Methyl-1-hydroxybutyl-ThPP. 4-Methyl-2-oxopentanoate + Thiamin diphosphate <=> 3-Methyl-1-hydroxybutyl-ThPP + CO2 (R07601, EC 1.2.4.4). Catalysed by 2-oxoisovalerate dehydrogenase E1 component subunit alpha: bckdha; 2-oxoisovalerate dehydrogenase E1 component subunit beta: bckdhb.
- Links 3-Methyl-1-hydroxybutyl-ThPP + Enzyme N6-(lipoyl)lysine and Thiamin diphosphate + [Dihydrolipoyllysine-residue (2-methylpropanoyl)transferase] S-(3-methylbutanoyl)dihydrolipoyllysine. 3-Methyl-1-hydroxybutyl-ThPP + Enzyme N6-(lipoyl)lysine <=> [Dihydrolipoyllysine-residue (2-methylpropanoyl)transferase] S-(3-methylbutanoyl)dihydrolipoyllysine + Thiamin diphosphate (R07602, EC 1.2.4.4). Catalysed by 2-oxoisovalerate dehydrogenase E1 component subunit alpha: bckdha; 2-oxoisovalerate dehydrogenase E1 component subunit beta: bckdhb.
- Links Thiamin diphosphate + (S)-3-Methyl-2-oxopentanoic acid and 2-Methyl-1-hydroxybutyl-ThPP. (S)-3-Methyl-2-oxopentanoic acid + Thiamin diphosphate <=> 2-Methyl-1-hydroxybutyl-ThPP + CO2 (R07603, EC 1.2.4.4). Catalysed by 2-oxoisovalerate dehydrogenase E1 component subunit alpha: bckdha; 2-oxoisovalerate dehydrogenase E1 component subunit beta: bckdhb.
- Links 2-Methyl-1-hydroxybutyl-ThPP + Enzyme N6-(lipoyl)lysine and Thiamin diphosphate + [Dihydrolipoyllysine-residue (2-methylpropanoyl)transferase] S-(2-methylbutanoyl)dihydrolipoyllysine. 2-Methyl-1-hydroxybutyl-ThPP + Enzyme N6-(lipoyl)lysine <=> [Dihydrolipoyllysine-residue (2-methylpropanoyl)transferase] S-(2-methylbutanoyl)dihydrolipoyllysine + Thiamin diphosphate (R07604, EC 1.2.4.4). Catalysed by 2-oxoisovalerate dehydrogenase E1 component subunit alpha: bckdha; 2-oxoisovalerate dehydrogenase E1 component subunit beta: bckdhb.
- Thiamin diphosphate + 2-Oxoadipate => 4-Carboxy-1-hydroxybutyryl-ThPP. 2-Oxoadipate + Thiamin diphosphate <=> 4-Carboxy-1-hydroxybutyryl-ThPP + CO2 (R13166, EC 1.2.4.-). Catalysed by 2-oxoadipate dehydrogenase E1 component: dhtkd1 (109974702).
- 4-Carboxy-1-hydroxybutyryl-ThPP + Enzyme N6-(lipoyl)lysine <=> [Dihydrolipoyllysine-residue succinyltransferase] S-glutaryldihydrolipoyllysine + Thiamin diphosphate (R13167, EC 1.2.4.-). Catalysed by 2-oxoadipate dehydrogenase E1 component: dhtkd1.
- [Dihydrolipoyllysine-residue succinyltransferase] S-glutaryldihydrolipoyllysine => Enzyme N6-(dihydrolipoyl)lysine + Glutaryl-CoA. Glutaryl-CoA + Enzyme N6-(dihydrolipoyl)lysine <=> CoA + [Dihydrolipoyllysine-residue succinyltransferase] S-glutaryldihydrolipoyllysine (R02571, EC 2.3.1.61). Catalysed by 2-oxoglutarate dehydrogenase E2 component (dihydrolipoamide succinyltransferase): dlst (109955039), 109970033.
- [Dihydrolipoyllysine-residue succinyltransferase] S-succinyldihydrolipoyllysine => Succinyl-CoA + Enzyme N6-(dihydrolipoyl)lysine. Succinyl-CoA + Enzyme N6-(dihydrolipoyl)lysine <=> CoA + [Dihydrolipoyllysine-residue succinyltransferase] S-succinyldihydrolipoyllysine (R02570, EC 2.3.1.61). Catalysed by 2-oxoglutarate dehydrogenase E2 component (dihydrolipoamide succinyltransferase): dlst, 109970033.

Modules complete in this genome:
- Glycine cleavage system (M00621)
- Pyruvate oxidation, pyruvate => acetyl-CoA (M00307)
- Lipoic acid biosynthesis, eukaryotes, octanoyl-ACP => dihydrolipoyl-H (M00882)
